# Inositol phosphate metabolism - Amycolatopsis acidiphila
KEGG pathway aacd00562
Organism: Amycolatopsis acidiphila (Prokaryotes > Bacteria > Actinomycetota > Amycolatopsis)
Genes are placed on KEGG's reference pathway by orthology. The organism may not use every step.
Class: Metabolism > Carbohydrate metabolism

Reactions
1D-myo-Inositol 3-phosphate => myo-Inositol. 1D-myo-Inositol 3-phosphate + H2O <=> myo-Inositol + Orthophosphate (R01187, EC 3.1.3.25). Catalysed by myo-inositol-1(or 4)-monophosphatase: LWP59_02260, LWP59_19495, LWP59_28870.
1-Phosphatidyl-D-myo-inositol => Inositol 1-phosphate. 1-Phosphatidyl-D-myo-inositol + H2O <=> Inositol 1-phosphate + 1,2-Diacyl-sn-glycerol (R03332, EC 3.1.4.3). Catalysed by phospholipase C: LWP59_00485, LWP59_15020, LWP59_16170, LWP59_22380.
Inositol 1-phosphate => myo-Inositol. Inositol 1-phosphate + H2O <=> myo-Inositol + Orthophosphate (R01185, EC 3.1.3.25). Catalysed by myo-inositol-1(or 4)-monophosphatase: LWP59_02260, LWP59_19495, LWP59_28870.
myo-Inositol <=> 2,4,6/3,5-Pentahydroxycyclohexanone. myo-Inositol + NAD+ <=> 2,4,6/3,5-Pentahydroxycyclohexanone + NADH + H+ (R01183, EC 1.1.1.18). Catalysed by myo-inositol 2-dehydrogenase / D-chiro-inositol 1-dehydrogenase: LWP59_38835.
2,4,6/3,5-Pentahydroxycyclohexanone <=> 3D-3,5/4-Trihydroxycyclohexane-1,2-dione. 2,4,6/3,5-Pentahydroxycyclohexanone <=> 3D-3,5/4-Trihydroxycyclohexane-1,2-dione + H2O (R02782, EC 4.2.1.44). Catalysed by inosose dehydratase: LWP59_38830.
3D-3,5/4-Trihydroxycyclohexane-1,2-dione => 5-Deoxy-D-glucuronate. 3D-3,5/4-Trihydroxycyclohexane-1,2-dione + H2O <=> 5-Deoxy-D-glucuronate (R08603, EC 3.7.1.22). Catalysed by 3D-(3,5/4)-trihydroxycyclohexane-1,2-dione acylhydrolase (decyclizing): iolD (LWP59_38825).
5-Deoxy-D-glucuronate <=> 2-Deoxy-5-keto-D-gluconic acid (R08503, EC 5.3.1.30). Catalysed by 5-deoxy-glucuronate isomerase: iolB (LWP59_38820).
2-Deoxy-5-keto-D-gluconic acid => 2-Deoxy-5-keto-D-gluconic acid 6-phosphate. 2-Deoxy-5-keto-D-gluconic acid + ATP <=> 2-Deoxy-5-keto-D-gluconic acid 6-phosphate + ADP (R05661, EC 2.7.1.92). Catalysed by 5-dehydro-2-deoxygluconokinase: iolC (LWP59_38810).
3-Oxopropanoate => Acetyl-CoA. 3-Oxopropanoate + CoA + NAD+ <=> Acetyl-CoA + CO2 + NADH + H+ (R00705, EC 1.2.1.18, 1.2.1.27). Catalysed by malonate-semialdehyde dehydrogenase (acetylating) / methylmalonate-semialdehyde dehydrogenase: LWP59_09500.
3-Oxopropanoate => Acetyl-CoA. 3-Oxopropanoate + CoA + NADP+ <=> Acetyl-CoA + CO2 + NADPH + H+ (R00706, EC 1.2.1.18). Catalysed by malonate-semialdehyde dehydrogenase (acetylating) / methylmalonate-semialdehyde dehydrogenase: LWP59_09500.
Glycerone phosphate => D-Glyceraldehyde 3-phosphate. D-Glyceraldehyde 3-phosphate <=> Glycerone phosphate (R01015, EC 5.3.1.1). Catalysed by triosephosphate isomerase (TIM): tpiA (LWP59_21135).
1D-myo-Inositol 3-phosphate => 1-Phosphatidyl-1D-myo-inositol 3-phosphate. 1D-myo-Inositol 3-phosphate + CDP-diacylglycerol <=> 1-Phosphatidyl-1D-myo-inositol 3-phosphate + CMP (R13328, EC 2.7.8.-). Catalysed by phosphatidylinositol phosphate synthase: LWP59_14175.
myo-Inositol 4-phosphate => myo-Inositol. myo-Inositol 4-phosphate + H2O <=> myo-Inositol + Orthophosphate (R01186, EC 3.1.3.25). Catalysed by myo-inositol-1(or 4)-monophosphatase: LWP59_02260, LWP59_19495, LWP59_28870.
D-Glucose 6-phosphate <=> 1D-myo-Inositol 3-phosphate (R07324, EC 5.5.1.4). Catalysed by myo-inositol-1-phosphate synthase: LWP59_39990.
1D-chiro-Inositol <=> 1-Keto-D-chiro-inositol. 1D-chiro-Inositol + NAD+ <=> 1-Keto-D-chiro-inositol + NADH + H+ (R09951, EC 1.1.1.369). Catalysed by myo-inositol 2-dehydrogenase / D-chiro-inositol 1-dehydrogenase: LWP59_38835.
